One carbon pool by folate - Mustela putorius furo (domestic ferret)
KEGG pathway mpuf00670
Organism: Mustela putorius furo (domestic ferret) (Eukaryotes > Animals > Mammals > Carnivora)
The steps and any description are KEGG's general ones. This genome's genes are matched to them by orthology.
Class: Metabolism > Metabolism of cofactors and vitamins

C1-unit interconversion, eukaryotes (module M00141, complete in this genome)
1) Tetrahydrofolate <=> 5,10-Methylenetetrahydrofolate. 5,10-Methylenetetrahydrofolate + Glycine + H2O <=> Tetrahydrofolate + L-Serine (R00945, EC 2.1.2.1). Catalysed by glycine hydroxymethyltransferase: SHMT1 (101670010), SHMT2 (101678444).
2) 5,10-Methylenetetrahydrofolate <=> 5,10-Methenyltetrahydrofolate. 5,10-Methylenetetrahydrofolate + NADP+ <=> 5,10-Methenyltetrahydrofolate + NADPH (R01220, EC 1.5.1.5). Catalysed by methylenetetrahydrofolate dehydrogenase (NADP+) / methenyltetrahydrofolate cyclohydrolase / formyltetrahydrofolate synthetase: MTHFD1 (101675940). Alternatively: 5,10-Methylenetetrahydrofolate + NAD+ <=> 5,10-Methenyltetrahydrofolate + NADH (R01218, EC 1.5.1.15). Catalysed by methylenetetrahydrofolate dehydrogenase(NAD+) / 5,10-methenyltetrahydrofolate cyclohydrolase: MTHFD2 (101672189), MTHFD2L (101675264).
3) 5,10-Methenyltetrahydrofolate <=> 10-Formyltetrahydrofolate. 5,10-Methenyltetrahydrofolate + H2O <=> 10-Formyltetrahydrofolate + H+ (R01655, EC 3.5.4.9). Catalysed by methylenetetrahydrofolate dehydrogenase (NADP+) / methenyltetrahydrofolate cyclohydrolase / formyltetrahydrofolate synthetase: MTHFD1; methylenetetrahydrofolate dehydrogenase(NAD+) / 5,10-methenyltetrahydrofolate cyclohydrolase: MTHFD2, MTHFD2L.
4) 10-Formyltetrahydrofolate <=> Tetrahydrofolate. Tetrahydrofolate + Formate + ATP <=> ADP + Orthophosphate + 10-Formyltetrahydrofolate (R00943, EC 6.3.4.3). Catalysed by methylenetetrahydrofolate dehydrogenase (NADP+) / methenyltetrahydrofolate cyclohydrolase / formyltetrahydrofolate synthetase: MTHFD1; monofunctional C1-tetrahydrofolate synthase, mitochondrial: MTHFD1L (101678361).

Methionine degradation (module M00035, complete in this genome)
1) L-Methionine => S-Adenosyl-L-methionine. Orthophosphate + Diphosphate + S-Adenosyl-L-methionine <=> ATP + L-Methionine + H2O (R00177, EC 2.5.1.6). Catalysed by S-adenosylmethionine synthetase: MAT1A (101672070), MAT2A (101674552), MAT2B (101688681).
2) S-Adenosyl-L-methionine => S-Adenosyl-L-homocysteine. S-Adenosyl-L-methionine + DNA cytosine <=> S-Adenosyl-L-homocysteine + 5-Methylcytosine in DNA (R04858, EC 2.1.1.37). Catalysed by DNA (cytosine-5)-methyltransferase 1: DNMT1 (101678218); DNA (cytosine-5)-methyltransferase 3: DNMT3A (101673911).
3) S-Adenosyl-L-homocysteine => L-Homocysteine. S-Adenosyl-L-homocysteine + H2O <=> Adenosine + L-Homocysteine (R00192, EC 3.13.2.1). Catalysed by adenosylhomocysteinase: AHCYL1 (101670096), AHCY (101680234), AHCYL2 (101686507).
4) L-Serine + L-Homocysteine => L-Cystathionine. L-Serine + L-Homocysteine <=> L-Cystathionine + H2O (R01290, EC 4.2.1.22). Catalysed by cystathionine beta-synthase: CBS (101681189).

Betaine biosynthesis, choline => betaine (module M00555, complete in this genome)
1) Choline => Betaine aldehyde. Choline + Acceptor <=> Betaine aldehyde + Reduced acceptor (R01025, EC 1.1.99.1). Catalysed by choline dehydrogenase: CHDH (101693589).
2) Betaine aldehyde => Betaine. Betaine aldehyde + NAD+ + H2O <=> Betaine + NADH + 2 H+ (R02565, EC 1.2.1.8). Catalysed by aldehyde dehydrogenase family 7 member A1: ALDH7A1 (101679297). Alternatively: Betaine aldehyde + NADP+ + H2O <=> Betaine + NADPH + 2 H+ (R02566, EC 1.2.1.8). Catalysed by aldehyde dehydrogenase family 7 member A1: ALDH7A1.

Betaine metabolism, animals, betaine => glycine (module M00974, complete in this genome)
1) Betaine => N,N-Dimethylglycine. Betaine + L-Homocysteine <=> N,N-Dimethylglycine + L-Methionine (R02821, EC 2.1.1.5). Catalysed by betaine-homocysteine S-methyltransferase: BHMT (101682838).
2) N,N-Dimethylglycine => Sarcosine. N,N-Dimethylglycine + Tetrahydrofolate + Electron-transferring flavoprotein <=> Sarcosine + 5,10-Methylenetetrahydrofolate + Reduced electron-transferring flavoprotein (R01565, EC 1.5.8.4). Catalysed by dimethylglycine dehydrogenase: DMGDH (101682529).
3) Sarcosine => Glycine. Sarcosine + Tetrahydrofolate + Electron-transferring flavoprotein <=> Glycine + 5,10-Methylenetetrahydrofolate + Reduced electron-transferring flavoprotein (R00611, EC 1.5.8.3). Catalysed by sarcosine dehydrogenase: SARDH (101689810).

Further reactions
  L-Cystathionine => L-Cysteine. L-Cystathionine + H2O <=> L-Cysteine + Ammonia + 2-Oxobutanoate (R01001, EC 4.4.1.1). Catalysed by cystathionine gamma-lyase: CTH (101675944).
  5-Methyltetrahydrofolate <=> Tetrahydrofolate. 5-Methyltetrahydrofolate + L-Homocysteine <=> Tetrahydrofolate + L-Methionine (R00946, EC 2.1.1.13). Catalysed by 5-methyltetrahydrofolate--homocysteine methyltransferase: MTR (101673472).
  Tetrahydrofolate <=> 5,10-Methylenetetrahydrofolate. [Protein]-S8-aminomethyldihydrolipoyllysine + Tetrahydrofolate <=> Dihydrolipoylprotein + 5,10-Methylenetetrahydrofolate + Ammonia (R04125, EC 2.1.2.10). Catalysed by glycine cleavage system T protein (aminomethyltransferase): AMT (101678491).
  5,10-Methylenetetrahydrofolate => 5-Methyltetrahydrofolate. 5-Methyltetrahydrofolate + NADP+ <=> 5,10-Methylenetetrahydrofolate + NADPH + H+ (R01224, EC 1.5.1.53). Catalysed by methylenetetrahydrofolate reductase (NADPH): MTHFR (101694159).
  5,10-Methylenetetrahydrofolate <=> Dihydrofolate. dUMP + 5,10-Methylenetetrahydrofolate <=> Dihydrofolate + dTMP (R02101, EC 2.1.1.45). Catalysed by thymidylate synthase: TYMS (101692661).
  Dihydrofolate <=> Tetrahydrofolate. Tetrahydrofolate + NAD+ <=> Dihydrofolate + NADH + H+ (R00936, EC 1.5.1.3). Catalysed by dihydrofolate reductase: DHFR (101676725).
  Dihydrofolate <=> Tetrahydrofolate. Tetrahydrofolate + NADP+ <=> Dihydrofolate + NADPH + H+ (R00939, EC 1.5.1.3). Catalysed by dihydrofolate reductase: DHFR.
  5,10-Methenyltetrahydrofolate => Folinic acid. Folinic acid <=> 5,10-Methenyltetrahydrofolate + H2O (R02300, EC 2.1.2.10). Catalysed by glycine cleavage system T protein (aminomethyltransferase): AMT.
  Folinic acid => 5,10-Methenyltetrahydrofolate. ATP + Folinic acid + H+ <=> ADP + Orthophosphate + 5,10-Methenyltetrahydrofolate (R02301, EC 6.3.3.2). Catalysed by 5-formyltetrahydrofolate cyclo-ligase: 101677139.
  5,10-Methenyltetrahydrofolate <=> 5-Formiminotetrahydrofolate. 5-Formiminotetrahydrofolate + H+ <=> 5,10-Methenyltetrahydrofolate + Ammonia (R02302, EC 4.3.1.4). Catalysed by glutamate formiminotransferase / formiminotetrahydrofolate cyclodeaminase: FTCD (101694507).
  5-Formiminotetrahydrofolate <=> Tetrahydrofolate. 5-Formiminotetrahydrofolate + L-Glutamate <=> Tetrahydrofolate + N-Formimino-L-glutamate (R02287, EC 2.1.2.5). Catalysed by glutamate formiminotransferase / formiminotetrahydrofolate cyclodeaminase: FTCD.
  5,10-Methenyltetrahydrofolate => Tetrahydrofolate. 5'-Phosphoribosylglycinamide + 5,10-Methenyltetrahydrofolate + H2O <=> 5'-Phosphoribosyl-N-formylglycinamide + Tetrahydrofolate (R04326, EC 2.1.2.2). Catalysed by phosphoribosylamine--glycine ligase / phosphoribosylglycinamide formyltransferase / phosphoribosylformylglycinamidine cyclo-ligase: GART (101676521).
  Folinic acid => Tetrahydrofolate. Folinic acid + L-Glutamate <=> Tetrahydrofolate + N-Formyl-L-glutamate (R03189, EC 2.1.2.5). Catalysed by glutamate formiminotransferase / formiminotetrahydrofolate cyclodeaminase: FTCD.
  10-Formyltetrahydrofolate => Tetrahydrofolate. 10-Formyltetrahydrofolate + NADP+ + H2O <=> Tetrahydrofolate + CO2 + NADPH + H+ (R00941, EC 1.5.1.6). Catalysed by formyltetrahydrofolate dehydrogenase: ALDH1L2 (101670776), ALDH1L1 (101683491).
  10-Formyltetrahydrofolate <=> Tetrahydrofolate. 10-Formyltetrahydrofolate + 5'-Phosphoribosylglycinamide <=> Tetrahydrofolate + 5'-Phosphoribosyl-N-formylglycinamide (R04325, EC 2.1.2.2). Catalysed by phosphoribosylamine--glycine ligase / phosphoribosylglycinamide formyltransferase / phosphoribosylformylglycinamidine cyclo-ligase: GART.
  10-Formyltetrahydrofolate <=> Tetrahydrofolate. 10-Formyltetrahydrofolate + 1-(5'-Phosphoribosyl)-5-amino-4-imidazolecarboxamide <=> Tetrahydrofolate + 1-(5'-Phosphoribosyl)-5-formamido-4-imidazolecarboxamide (R04560, EC 2.1.2.3). Catalysed by phosphoribosylaminoimidazolecarboxamide formyltransferase / IMP cyclohydrolase: 101680390, ATIC (101694556).
  Glycine + S-Adenosyl-L-methionine => Sarcosine + S-Adenosyl-L-homocysteine. S-Adenosyl-L-methionine + Glycine <=> S-Adenosyl-L-homocysteine + Sarcosine (R00367, EC 2.1.1.20). Catalysed by glycine N-methyltransferase: GNMT (101680816).
  Folate => Tetrahydrofolate. Tetrahydrofolate + 2 NAD+ <=> Folate + 2 NADH + 2 H+ (R00937, EC 1.5.1.3). Catalysed by dihydrofolate reductase: DHFR.
  Folate => Tetrahydrofolate. Tetrahydrofolate + 2 NADP+ <=> Folate + 2 NADPH + 2 H+ (R00940, EC 1.5.1.3). Catalysed by dihydrofolate reductase: DHFR.
  Folate <=> Dihydrofolate. Dihydrofolate + NAD+ <=> Folate + NADH + H+ (R02235, EC 1.5.1.3). Catalysed by dihydrofolate reductase: DHFR.
  Folate <=> Dihydrofolate. Dihydrofolate + NADP+ <=> Folate + NADPH + H+ (R02236, EC 1.5.1.3). Catalysed by dihydrofolate reductase: DHFR.

Other genes on the map
  GLDC (101680781): glycine dehydrogenase (decarboxylating), mitochondrial [K00281; EC 1.4.4.2]
  DLD (101675639): dihydrolipoyl dehydrogenase, mitochondrial [K00382; EC 1.8.1.4]
  GCSH (101672324): glycine cleavage system H protein [K02437]

Modules complete in this genome
  Methionine degradation (M00035)
  C1-unit interconversion, eukaryotes (M00141)
  Cysteine biosynthesis, homocysteine + serine => cysteine (M00338)
  Betaine biosynthesis, choline => betaine (M00555)
  Glycine cleavage system (M00621)
  Betaine metabolism, animals, betaine => glycine (M00974)
